L-isoleucine biosynthesis in Duganella radicis

Class: Amino-acid biosynthesis. Proteins placed by automatic annotation (unreviewed entries).

Sub-pathway: 2-oxobutanoate from L-threonine
Step 1 of 1: threonine ammonia-lyase (EC 4.3.1.19). Genes: ilvA (GM676_22600, A0A6L6PNR8)
  L-threonine = 2-oxobutanoate + NH4(+) [RHEA:22108]

Sub-pathway: L-isoleucine from 2-oxobutanoate
Step 1 of 4: acetolactate synthase (EC 2.2.1.6). Genes: GM676_28490 (A0A6L6PQX3), ilvN (GM676_28495, A0A6L6PRT9)
  2 pyruvate + H(+) = (2S)-2-acetolactate + CO2 [RHEA:25249]
Step 2 of 4: ketol-acid reductoisomerase (NADP(+)) (EC 1.1.1.86); ketol-acid reductoisomerase [NAD(P)(+)] (EC 1.1.1.383). Genes: ilvC (GM676_28500, A0A6L6PR03)
  (2R)-2,3-dihydroxy-3-methylbutanoate + NADP(+) = (2S)-2-acetolactate + NADPH + H(+) [RHEA:22068]
  (2R,3R)-2,3-dihydroxy-3-methylpentanoate + NADP(+) = (S)-2-ethyl-2-hydroxy-3-oxobutanoate + NADPH + H(+) [RHEA:13493]
Step 3 of 4: dihydroxy-acid dehydratase (EC 4.2.1.9). Genes: ilvD (GM676_16495, A0A6L6PJA2)
  (2R)-2,3-dihydroxy-3-methylbutanoate = 3-methyl-2-oxobutanoate + H2O [RHEA:24809]
  (2R,3R)-2,3-dihydroxy-3-methylpentanoate = (S)-3-methyl-2-oxopentanoate + H2O [RHEA:27694]
